LPERR01G01750 targets
Leersia perrieri, PlantRegMap

Method: promoter scan with the factor's binding motif, no further support

Genes with the motif in their promoter (316):
LPERR02G20390, EPlLPEG00000001828, LPERR12G08900, LPERR02G10390, LPERR06G20330, LPERR01G11030, EPlLPEG00000001021, LPERR07G17590, LPERR01G24200, LPERR08G04160, EPlLPEG00000001744, LPERR09G13680, LPERR03G22420, LPERR10G15400, LPERR03G33530, EPlLPEG00000001159, LPERR01G21080, LPERR05G18730, EPlLPEG00000001788, LPERR09G05510, LPERR01G38770, LPERR12G12570, LPERR03G30720, LPERR03G35010, EPlLPEG00000000778,
LPERR05G10270, LPERR09G06990, LPERR06G17450, LPERR04G15360, LPERR03G16100, LPERR09G03410, LPERR06G06300, LPERR05G02610, LPERR06G12520, LPERR01G03850, LPERR11G18250, LPERR03G31520, LPERR01G21140, LPERR09G07760, LPERR03G16590, LPERR06G19760, EPlLPEG00000001715, LPERR08G12250, LPERR03G17750, LPERR09G03200, LPERR01G39260, LPERR03G06400, LPERR01G04990, LPERR07G05110, LPERR06G11420,
LPERR01G29600, LPERR03G30600, EPlLPEG00000001586, LPERR02G30370, LPERR03G17140, EPlLPEG00000001891, LPERR04G22360, LPERR09G14490, LPERR11G04020, LPERR01G02990, LPERR04G06860, LPERR06G00760, LPERR05G23210, LPERR10G08380, LPERR03G01840, LPERR02G30460, LPERR03G35200, LPERR05G09630, LPERR12G11410, LPERR03G33160, LPERR04G13670, LPERR07G22780, LPERR04G22000, LPERR12G00760, LPERR08G09720,
LPERR05G02910, EPlLPEG00000001153, LPERR01G01400, LPERR03G32060, LPERR09G14100, LPERR08G10910, LPERR03G23980, LPERR03G09540, LPERR01G00830, LPERR12G03500, LPERR02G06210, LPERR11G04510, LPERR08G10220, LPERR06G05900, LPERR01G10690, LPERR09G14320, LPERR04G13100, LPERR01G01550, LPERR12G05400, LPERR01G22910, LPERR05G03380, EPlLPEG00000001824, LPERR01G18720, LPERR11G11180, LPERR11G19280,
LPERR11G03440, LPERR07G16700, LPERR04G03640, LPERR11G07060, LPERR08G01890, LPERR04G19980, EPlLPEG00000000736, EPlLPEG00000001632, LPERR07G10080, LPERR08G14770, LPERR08G13850, LPERR07G23130, EPlLPEG00000000188, LPERR04G05760, LPERR02G14370, LPERR06G08560, LPERR10G02350, LPERR07G18610, LPERR01G28340, LPERR11G11790, LPERR12G15350, LPERR03G25870, LPERR09G06340, LPERR01G01700, LPERR05G02360,
LPERR06G06850, EPlLPEG00000000134, LPERR06G01700, LPERR06G18240, LPERR03G01260, LPERR10G07140, LPERR07G17800, LPERR10G15430, LPERR04G03980, LPERR03G35090, LPERR02G03250, LPERR04G24220, LPERR04G23220, LPERR11G10990, LPERR05G21750, LPERR07G23850, LPERR07G08120, LPERR03G07320, LPERR11G19700, LPERR05G06900, LPERR02G27670, LPERR02G21830, LPERR05G05440, LPERR03G08920, LPERR03G02200,
EPlLPEG00000001151, EPlLPEG00000001635, LPERR07G13690, LPERR05G10500, LPERR11G03110, LPERR06G15180, LPERR04G24380, LPERR01G01510, EPlLPEG00000000200, LPERR06G04680, LPERR05G19190, LPERR10G10190, LPERR03G31560, LPERR07G17110, EPlLPEG00000001567, LPERR07G02370, LPERR02G27590, LPERR02G13430, LPERR04G19220, LPERR02G00370, LPERR01G21310, LPERR08G20510, LPERR09G15800, LPERR06G11720, EPlLPEG00000001869,
LPERR07G01170, LPERR09G08970, LPERR11G09360, LPERR03G20030, LPERR01G06860, LPERR04G24170, LPERR12G13590, EPlLPEG00000001327, LPERR03G01440, LPERR03G30440, LPERR02G28980, LPERR01G37270, LPERR07G03680, LPERR07G17290, LPERR12G05720, LPERR01G25120, LPERR01G21150, LPERR06G20310, LPERR01G02210, EPlLPEG00000000401, LPERR02G10320, LPERR05G00830, LPERR12G01300, LPERR05G09620, LPERR09G03690,
LPERR10G07150, LPERR05G11190, LPERR01G16180, LPERR07G09520, EPlLPEG00000001633, LPERR07G22970, LPERR10G09770, LPERR03G00620, LPERR11G20120, LPERR03G01830, LPERR04G17950, EPlLPEG00000001787, LPERR03G24180, LPERR03G19040, LPERR11G06450, LPERR05G16960, LPERR03G30820, LPERR09G04500, LPERR05G12580, LPERR09G16490, LPERR07G08750, LPERR01G34230, LPERR02G19360, LPERR03G13730, LPERR03G24390,
LPERR01G30810, EPlLPEG00000001500, EPlLPEG00000001463, EPlLPEG00000001798, LPERR03G14780, LPERR11G19570, LPERR01G23960, LPERR08G00680, LPERR06G06230, LPERR06G01730, LPERR01G01500, EPlLPEG00000001706, LPERR05G22950, LPERR11G19840, LPERR06G12590, LPERR05G22990, LPERR03G35610, LPERR01G14080, LPERR03G13240, LPERR12G08710, LPERR05G12990, LPERR12G06150, LPERR03G29880, LPERR12G09540, LPERR05G23020,
LPERR08G02000, LPERR09G00410, LPERR09G00380, LPERR01G40100, EPlLPEG00000001831, LPERR03G12020, LPERR01G17970, LPERR01G08040, LPERR01G14130, LPERR12G05120, LPERR07G04190, LPERR10G03700, LPERR05G08050, LPERR08G16020, LPERR03G20200, LPERR08G01880, LPERR10G03010, LPERR12G15540, LPERR07G23330, LPERR06G15050, LPERR10G07160, LPERR07G04540, LPERR07G10110, LPERR03G24810, LPERR10G12240,
LPERR11G11740, LPERR02G18760, LPERR09G15450, EPlLPEG00000001404, LPERR12G04370, LPERR06G02850, LPERR06G05620, LPERR08G11460, LPERR09G00160, LPERR05G08670, LPERR03G17740, LPERR07G11130, LPERR02G29640, LPERR09G07860, LPERR11G14860, LPERR12G16310, LPERR10G07780, LPERR08G16550, LPERR03G07170, LPERR06G17040, LPERR03G22350, LPERR03G33640, LPERR04G03400, LPERR06G01710, LPERR06G19010,
LPERR03G24680, LPERR07G13440, LPERR10G10630, LPERR11G04770, EPlLPEG00000001938, LPERR03G16160, EPlLPEG00000001890, LPERR07G04840, LPERR06G18730, LPERR01G01290, LPERR11G04940, EPlLPEG00000001652, LPERR01G17550, LPERR02G30080, LPERR07G17230, EPlLPEG00000001868
